Betaine biosynthesis via choline pathway in Bipolaris victoriae FI3

Class: Amine and polyamine biosynthesis. Proteins placed by automatic annotation (unreviewed entries).

Sub-pathway: betaine aldehyde from choline (monooxygenase route)
Step 1 of 1: choline monooxygenase (EC 1.14.15.7). Genes: COCVIDRAFT_100950 (W7E7G5), COCVIDRAFT_102856 (W7EFG9)
  choline + 2 reduced [2Fe-2S]-[ferredoxin] + O2 + 2 H(+) = betaine aldehyde hydrate + 2 oxidized [2Fe-2S]-[ferredoxin] + H2O [RHEA:17769]
